MapMan bin: RNA biosynthesis > DNA-dependent RNA polymerase (Pol) complexes > Pol I-V shared regulatory components > subunit 8
Species: Selaginella moellendorffii
Database: MapMan bin assignment (PLAZA 5.0)
Identifier: 15.1.6.6
Parent bin: RNA biosynthesis > DNA-dependent RNA polymerase (Pol) complexes > Pol I-V shared regulatory components

Genes assigned to this bin (2):
- SMO163G0085
- SMO174G0174
